Leucine--tRNA ligase, cytoplasmic (LARS protein, LARS, UniProt A6QLR2)

Organism: Bos taurus

Reactions catalysed:
Adenosine triphosphate + L-Leucine + tRNA(Leu) => Adenosine monophosphate + Pyrophosphate + L-Leucyl-tRNA(Leu)